Organism: Theobroma cacao
Source: PlantRegMap
Method: promoter scan with the factor's binding motif, no further support

Genes with the motif in their promoter (341):
Thecc1EG021767, Thecc1EG043064, Thecc1EG002653, Thecc1EG040435, Thecc1EG034894, Thecc1EG027071, Thecc1EG022184, Thecc1EG004796, Thecc1EG014596, Thecc1EG007852, Thecc1EG030972, Thecc1EG041942, Thecc1EG011601, Thecc1EG015641, Thecc1EG029524, Thecc1EG027420, Thecc1EG007128, Thecc1EG006882, Thecc1EG036187, Thecc1EG004925, Thecc1EG037821, Thecc1EG030969, Thecc1EG016142, Thecc1EG026636, Thecc1EG022087,
Thecc1EG041489, Thecc1EG021425, Thecc1EG015929, Thecc1EG019302, Thecc1EG027419, Thecc1EG030412, Thecc1EG029076, Thecc1EG021274, Thecc1EG007307, Thecc1EG005465, Thecc1EG015708, Thecc1EG016540, Thecc1EG024569, Thecc1EG018672, Thecc1EG046008, Thecc1EG028188, Thecc1EG046774, Thecc1EG031537, Thecc1EG003040, Thecc1EG021934, Thecc1EG019875, Thecc1EG020815, Thecc1EG009638, Thecc1EG032523, Thecc1EG045107,
Thecc1EG000898, Thecc1EG014944, Thecc1EG031854, Thecc1EG001091, Thecc1EG016752, Thecc1EG041905, Thecc1EG013883, Thecc1EG011759, Thecc1EG036609, Thecc1EG033754, Thecc1EG005481, Thecc1EG016615, Thecc1EG036673, Thecc1EG022824, Thecc1EG001945, Thecc1EG002473, Thecc1EG031844, Thecc1EG018986, Thecc1EG034083, Thecc1EG042474, Thecc1EG014791, Thecc1EG039609, Thecc1EG011384, Thecc1EG033855, Thecc1EG033627,
Thecc1EG019848, Thecc1EG005840, Thecc1EG041203, Thecc1EG034632, Thecc1EG009575, Thecc1EG012992, Thecc1EG022629, Thecc1EG001349, Thecc1EG025335, Thecc1EG036486, Thecc1EG016731, Thecc1EG009199, Thecc1EG027693, Thecc1EG012328, Thecc1EG002277, Thecc1EG034923, Thecc1EG042027, Thecc1EG027005, Thecc1EG020657, Thecc1EG006904, Thecc1EG036237, Thecc1EG018622, Thecc1EG018290, Thecc1EG010478, Thecc1EG010703,
Thecc1EG019700, Thecc1EG031636, Thecc1EG013996, Thecc1EG036324, Thecc1EG032674, Thecc1EG006383, Thecc1EG001275, Thecc1EG022400, Thecc1EG026633, Thecc1EG019993, Thecc1EG014317, Thecc1EG016719, Thecc1EG015612, Thecc1EG041602, Thecc1EG029598, Thecc1EG045203, Thecc1EG030562, Thecc1EG011763, Thecc1EG005533, Thecc1EG016539, Thecc1EG015937, Thecc1EG021577, Thecc1EG032022, Thecc1EG000318, Thecc1EG036602,
Thecc1EG028779, Thecc1EG022833, Thecc1EG008422, Thecc1EG000358, Thecc1EG040735, Thecc1EG022320, Thecc1EG045271, Thecc1EG010229, Thecc1EG004705, Thecc1EG016878, Thecc1EG015158, Thecc1EG024694, Thecc1EG029736, Thecc1EG011286, Thecc1EG029435, Thecc1EG021119, Thecc1EG029508, Thecc1EG005973, Thecc1EG030262, Thecc1EG046795, Thecc1EG039702, Thecc1EG030373, Thecc1EG033671, Thecc1EG035383, Thecc1EG006903,
Thecc1EG041204, Thecc1EG027383, Thecc1EG015997, Thecc1EG035631, Thecc1EG044643, Thecc1EG002876, Thecc1EG032117, Thecc1EG022319, Thecc1EG044549, Thecc1EG028311, Thecc1EG035014, Thecc1EG032388, Thecc1EG032672, Thecc1EG036825, Thecc1EG005191, Thecc1EG039749, Thecc1EG034939, Thecc1EG029420, Thecc1EG021811, Thecc1EG026776, Thecc1EG033979, Thecc1EG026946, Thecc1EG026545, Thecc1EG022575, Thecc1EG041378,
Thecc1EG043020, Thecc1EG009133, Thecc1EG005050, Thecc1EG000910, Thecc1EG032150, Thecc1EG025267, Thecc1EG006385, Thecc1EG006172, Thecc1EG011548, Thecc1EG010886, Thecc1EG032220, Thecc1EG039270, Thecc1EG015170, Thecc1EG018752, Thecc1EG005455, Thecc1EG005405, Thecc1EG003941, Thecc1EG002794, Thecc1EG035118, Thecc1EG026933, Thecc1EG020710, Thecc1EG011620, Thecc1EG034400, Thecc1EG039593, Thecc1EG022066,
Thecc1EG007752, Thecc1EG025971, Thecc1EG016405, Thecc1EG037437, Thecc1EG034604, Thecc1EG010085, Thecc1EG010432, Thecc1EG012565, Thecc1EG006009, Thecc1EG044481, Thecc1EG011311, Thecc1EG021996, Thecc1EG025626, Thecc1EG016390, Thecc1EG025721, Thecc1EG033297, Thecc1EG022276, Thecc1EG029213, Thecc1EG006500, Thecc1EG033995, Thecc1EG041194, Thecc1EG036781, Thecc1EG036520, Thecc1EG005482, Thecc1EG044911,
Thecc1EG045603, Thecc1EG036843, Thecc1EG002083, Thecc1EG022589, Thecc1EG038576, Thecc1EG010123, Thecc1EG021787, Thecc1EG008152, Thecc1EG001613, Thecc1EG032023, Thecc1EG004363, Thecc1EG020941, Thecc1EG029542, Thecc1EG016403, Thecc1EG038630, Thecc1EG042727, Thecc1EG020709, Thecc1EG020433, Thecc1EG035019, Thecc1EG042011, Thecc1EG004957, Thecc1EG026910, Thecc1EG004559, Thecc1EG016541, Thecc1EG035176,
Thecc1EG006084, Thecc1EG000603, Thecc1EG007210, Thecc1EG038366, Thecc1EG037495, Thecc1EG012795, Thecc1EG034251, Thecc1EG037165, Thecc1EG043618, Thecc1EG004560, Thecc1EG040960, Thecc1EG029457, Thecc1EG002968, Thecc1EG030945, Thecc1EG026994, Thecc1EG036873, Thecc1EG003003, Thecc1EG015988, Thecc1EG018526, Thecc1EG032740, Thecc1EG002795, Thecc1EG003004, Thecc1EG016086, Thecc1EG024505, Thecc1EG016352,
Thecc1EG020168, Thecc1EG021955, Thecc1EG016670, Thecc1EG039858, Thecc1EG021933, Thecc1EG029933, Thecc1EG030947, Thecc1EG021436, Thecc1EG041490, Thecc1EG004565, Thecc1EG013641, Thecc1EG042381, Thecc1EG024339, Thecc1EG038365, Thecc1EG022173, Thecc1EG020003, Thecc1EG024634, Thecc1EG018673, Thecc1EG019751, Thecc1EG036977, Thecc1EG046956, Thecc1EG014808, Thecc1EG033776, Thecc1EG019689, Thecc1EG028009,
Thecc1EG014260, Thecc1EG041039, Thecc1EG011383, Thecc1EG044184, Thecc1EG026821, Thecc1EG034056, Thecc1EG001417, Thecc1EG042492, Thecc1EG029476, Thecc1EG000932, Thecc1EG039696, Thecc1EG006933, Thecc1EG035335, Thecc1EG038475, Thecc1EG021571, Thecc1EG033837, Thecc1EG010254, Thecc1EG017700, Thecc1EG020624, Thecc1EG032259, Thecc1EG027079, Thecc1EG038476, Thecc1EG010086, Thecc1EG010011, Thecc1EG017104,
Thecc1EG025561, Thecc1EG022003, Thecc1EG015038, Thecc1EG000257, Thecc1EG042635, Thecc1EG034602, Thecc1EG006054, Thecc1EG019432, Thecc1EG006658, Thecc1EG024934, Thecc1EG001599, Thecc1EG017510, Thecc1EG000661, Thecc1EG045602, Thecc1EG027952, Thecc1EG035011

Regulon: Thecc1EG025805 targets
